Pathway: Carbon fixation pathways in prokaryotes - Riemerella anatipestifer ATCC 11845 = DSM 15868
KEGG pathway rai00720
Organism: Riemerella anatipestifer ATCC 11845 = DSM 15868 (Prokaryotes > Bacteria > Bacteroidota > Riemerella)
The steps and any description are KEGG's general ones. This genome's genes are matched to them by orthology.
Class: Metabolism > Energy metabolism

## Reductive citrate cycle (Arnon-Buchanan cycle) (module M00173, partly present)
(1) Acetyl-CoA => Pyruvate. Reaction R01196 or R10866. No gene is listed for this step.
(2) Pyruvate => Phosphoenolpyruvate. Reaction R00199 or R00206. No gene is listed for this step.
(3) Phosphoenolpyruvate => Oxaloacetate. Orthophosphate + Oxaloacetate <=> H2O + Phosphoenolpyruvate + CO2 (R00345, EC 4.1.1.31). Catalysed by phosphoenolpyruvate carboxylase: RA0C_0541.
(4) Oxaloacetate => (S)-Malate. (S)-Malate + NAD+ <=> Oxaloacetate + NADH + H+ (R00342, EC 1.1.1.37). Catalysed by malate dehydrogenase: RA0C_0863.
(5) (S)-Malate <=> Fumarate. (S)-Malate <=> Fumarate + H2O (R01082, EC 4.2.1.2). Catalysed by fumarate hydratase, class I: RA0C_1651.
(6) Fumarate <=> Succinate. Quinone + Succinate <=> Hydroquinone + Fumarate (R02164, EC 1.3.5.1). Catalysed by succinate dehydrogenase flavoprotein subunit: RA0C_1022; succinate dehydrogenase iron-sulfur subunit: RA0C_1021; succinate dehydrogenase cytochrome b subunit: RA0C_1023.
(7) Succinate => Succinyl-CoA. ATP + Succinate + CoA <=> ADP + Orthophosphate + Succinyl-CoA (R00405, EC 6.2.1.5). Catalysed by succinyl-CoA synthetase alpha subunit: RA0C_0844; succinyl-CoA synthetase beta subunit: RA0C_1863.
(8) Succinyl-CoA => 2-Oxoglutarate. Reaction R01197. No gene is listed for this step.
(9) 2-Oxoglutarate => Isocitrate. Isocitrate + NADP+ <=> 2-Oxoglutarate + CO2 + NADPH + H+ (R00267, EC 1.1.1.42). Catalysed by isocitrate dehydrogenase: RA0C_0407.
(10) Isocitrate => cis-Aconitate. Isocitrate <=> cis-Aconitate + H2O (R01900, EC 4.2.1.3). Catalysed by aconitate hydratase A / 2-methylisocitrate dehydratase: RA0C_2093.
(11) cis-Aconitate => Citrate. Citrate <=> cis-Aconitate + H2O (R01325, EC 4.2.1.3). Catalysed by aconitate hydratase A / 2-methylisocitrate dehydratase: RA0C_2093.
(12) Citrate => (3S)-Citryl-CoA. Reaction R01322. No gene is listed for this step.
(13) (3S)-Citryl-CoA => Oxaloacetate + Acetyl-CoA. Reaction R00354. No gene is listed for this step.

## Further reactions
- Acetyl-CoA => Malonyl-CoA. ATP + Acetyl-CoA + HCO3- <=> ADP + Orthophosphate + Malonyl-CoA (R00742, EC 6.4.1.2). Catalysed by acetyl-CoA carboxylase, biotin carboxylase subunit: RA0C_1260; acetyl-CoA carboxylase carboxyl transferase subunit alpha: RA0C_1090; acetyl-CoA carboxylase carboxyl transferase subunit beta: RA0C_1176; acetyl-CoA carboxylase biotin carboxyl carrier protein: RA0C_1261.
- Acetoacetyl-CoA => Acetyl-CoA. 2 Acetyl-CoA <=> CoA + Acetoacetyl-CoA (R00238, EC 2.3.1.9). Catalysed by acetyl-CoA C-acetyltransferase: RA0C_0930.
- Formate + Tetrahydrofolate => 10-Formyltetrahydrofolate. Tetrahydrofolate + Formate + ATP <=> ADP + Orthophosphate + 10-Formyltetrahydrofolate (R00943, EC 6.3.4.3). Catalysed by formate--tetrahydrofolate ligase: RA0C_0423.
- 10-Formyltetrahydrofolate => 5,10-Methenyltetrahydrofolate. 5,10-Methenyltetrahydrofolate + H2O <=> 10-Formyltetrahydrofolate + H+ (R01655, EC 3.5.4.9). Catalysed by methylenetetrahydrofolate dehydrogenase (NADP+) / methenyltetrahydrofolate cyclohydrolase: RA0C_1002.
- 5,10-Methenyltetrahydrofolate => 5,10-Methylenetetrahydrofolate. 5,10-Methylenetetrahydrofolate + NADP+ <=> 5,10-Methenyltetrahydrofolate + NADPH (R01220, EC 1.5.1.5). Catalysed by methylenetetrahydrofolate dehydrogenase (NADP+) / methenyltetrahydrofolate cyclohydrolase: RA0C_1002.
- 5,10-Methylenetetrahydrofolate => 5-Methyltetrahydrofolate. 5-Methyltetrahydrofolate + NAD+ <=> 5,10-Methylenetetrahydrofolate + NADH + H+ (R07168, EC 1.5.1.54). Catalysed by methylenetetrahydrofolate reductase (NADH): RA0C_2080.
- Acetate => Acetyl-CoA. ATP + Acetate + CoA <=> AMP + Diphosphate + Acetyl-CoA (R00235, EC 6.2.1.1). Catalysed by acetyl-CoA synthetase: RA0C_0519.
